Protein homeostasis > ubiquitin-proteasome system > membrane-associated protein degradation > ER-associated protein degradation (ERAD) > substrate processing > ubiquitin-binding adaptor (UFD3)
Quercus lobata, MapMan bin assignment (PLAZA 5.0)

Identifier: 19.2.4.2.3.2
Parent bin: Protein homeostasis > ubiquitin-proteasome system > membrane-associated protein degradation > ER-associated protein degradation (ERAD) > substrate processing

Genes assigned to this bin (1):
- QL11p042321
